Organism: Christiangramia fulva. Proteins placed by automatic annotation (unreviewed entries).

Sub-pathway: D-alanine from L-alanine
Step 1 of 1: alanine racemase (EC 5.1.1.1). Genes: alr (C7S20_05320, A0A2R3Z380)
  L-alanine = D-alanine [RHEA:20249]

Pathway: D-alanine biosynthesis (amino-acid biosynthesis) in Christiangramia fulva.
